L-arginine biosynthesis in Leptospira fletcheri

Class: Amino-acid biosynthesis. Proteins placed by automatic annotation (unreviewed entries).

Sub-pathway: N(2)-acetyl-L-ornithine from L-glutamate
Step 1 of 4: amino-acid N-acetyltransferase (EC 2.3.1.1); glutamate N-acetyltransferase (EC 2.3.1.35). Genes: argJ (EHO60_04460, A0A4R9GG90)
  L-glutamate + acetyl-CoA = N-acetyl-L-glutamate + CoA + H(+) [RHEA:24292]
  N(2)-acetyl-L-ornithine + L-glutamate = N-acetyl-L-glutamate + L-ornithine [RHEA:15349]
Step 2 of 4: acetylglutamate kinase (EC 2.7.2.8). Genes: argB (EHO60_12620, A0A4R9GB18)
  N-acetyl-L-glutamate + ATP = N-acetyl-L-glutamyl 5-phosphate + ADP [RHEA:14629]
Step 3 of 4: N-acetyl-gamma-glutamyl-phosphate reductase (EC 1.2.1.38). Genes: argC (EHO60_00170, A0A4R9GJF9)
  N-acetyl-L-glutamate 5-semialdehyde + phosphate + NADP(+) = N-acetyl-L-glutamyl 5-phosphate + NADPH + H(+) [RHEA:21588]

Sub-pathway: carbamoyl phosphate from bicarbonate
Step 1 of 1: carbamoyl-phosphate synthase (glutamine-hydrolyzing) (EC 6.3.5.5). Genes: carA (EHO60_10265, A0A4R9GEK2)
  hydrogencarbonate + L-glutamine + 2 ATP + H2O = carbamoyl phosphate + L-glutamate + 2 ADP + phosphate + 2 H(+) [RHEA:18633]
  L-glutamine + H2O = L-glutamate + NH4(+) [RHEA:15889]
Step 1 of 1: carbamoyl-phosphate synthase (glutamine-hydrolyzing) (EC 6.3.5.5); carbamoyl-phosphate synthase (ammonia) (EC 6.3.4.16). Genes: carB (EHO60_09600, A0A4R9GIB7)
  hydrogencarbonate + L-glutamine + 2 ATP + H2O = carbamoyl phosphate + L-glutamate + 2 ADP + phosphate + 2 H(+) [RHEA:18633]
  hydrogencarbonate + NH4(+) + 2 ATP = carbamoyl phosphate + 2 ADP + phosphate + 2 H(+) [RHEA:18029]

Sub-pathway: L-arginine from L-ornithine and carbamoyl phosphate
Step 2 of 3: argininosuccinate synthase (EC 6.3.4.5). Genes: argG (EHO60_06140, A0A4R9GGM4)
  L-citrulline + L-aspartate + ATP = 2-(N(omega)-L-arginino)succinate + AMP + diphosphate + H(+) [RHEA:10932]
Step 3 of 3: argininosuccinate lyase (EC 4.3.2.1). Genes: argH (EHO60_00620, A0A4R9GKJ6)
  2-(N(omega)-L-arginino)succinate = fumarate + L-arginine [RHEA:24020]
